One subsystem of Path2Models BMID000000140865, a genome-scale metabolic model of Methanocaldococcus sp. (strain FS406-22): 32 reactions and 44 genes.
The model assigns no subsystems; reactions are grouped by the KEGG pathway of their KEGG reaction, so a group may be only a fragment of its pathway. Arrows are two-way because the pipeline did not curate directions.

1. D-fructose-1,6-bisphosphate D-glyceraldehyde-3-phosphate-lyase (glycerone-phosphate-forming), EC 4.1.2.13
   D-fructofuranose 1,6-bisphosphate(4-) ⇌ D-glyceraldehyde 3-phosphate + glycerone phosphate  (intracellular)
   Genes: MFS40622_RS00990 or fbp or MFS40622_RS08375 or MetaCyc_GI4H_199_MONOMER or MetaCyc_GI4H_1709_MONOMER
   KEGG R01068, R01070

2. D-glyceraldehyde-3-phosphate aldose-ketose-isomerase, EC 5.3.1.1
   glycerone phosphate ⇌ D-glyceraldehyde 3-phosphate  (intracellular)
   Genes: tpiA or MetaCyc_GI4H_764_MONOMER
   KEGG R01015

3. D-glyceraldehyde-3-phosphate:NAD+ oxidoreductase (phosphorylating), EC 1.2.1.12, 1.2.1.13, 1.2.1.59
   H(+) + NADH(2-) + 3-phosphonato-D-glyceroyl phosphate(4-) ⇌ D-glyceraldehyde 3-phosphate + NAD(+) + phosphate  (intracellular)
   Genes: MFS40622_RS03880
   KEGG R01061

4. D-glyceraldehyde-3-phosphate:NADP+ oxidoreductase (phosphorylating), EC 1.2.1.13, 1.2.1.59
   H(+) + 3-phosphonato-D-glyceroyl phosphate(4-) + NADPH ⇌ NADP(+) + D-glyceraldehyde 3-phosphate + phosphate  (intracellular)
   Genes: MFS40622_RS03880 or MetaCyc_GI4H_786_MONOMER
   KEGG R01063

5. D-glyceraldehyde-3-phosphate:ferredoxin oxidoreductase, EC 1.2.7.5, 1.2.7.6
   2 H(+) + 3-phospho-D-glycerate + 2 reduced ferredoxin ⇌ 2 oxidized ferredoxin + H2O + D-glyceraldehyde 3-phosphate  (intracellular)
   Genes: MFS40622_RS04060
   KEGG R07159

6. D-glyceraldehyde 3-phosphate:NADP+ oxidoreductase, EC 1.2.1.9
   H2O + NADP(+) + D-glyceraldehyde 3-phosphate ⇌ 2 H(+) + 3-phospho-D-glycerate + NADPH  (intracellular)
   Genes: MFS40622_RS04060
   KEGG R01058

7. 2-Phospho-D-glycerate 2,3-phosphomutase, EC 5.4.2.1, 5.4.2.4
   3-phospho-D-glycerate ⇌ 2-phospho-D-glycerate  (intracellular)
   Genes: MFS40622_RS00780 or apgM or MetaCyc_GI4H_157_MONOMER or MetaCyc_GI4H_222_MONOMER
   KEGG R01518

8. 2-phospho-D-glycerate hydro-lyase (phosphoenolpyruvate-forming), EC 4.2.1.11
   H2O + phosphoenolpyruvate ⇌ 2-phospho-D-glycerate  (intracellular)
   Genes: eno or MetaCyc_GI4H_79_MONOMER or MetaCyc_GI4H_1863_MONOMER
   KEGG R00658

9. ATP:3-phospho-D-glycerate 1-phosphotransferase, EC 2.7.2.3
   3-phosphonato-D-glyceroyl phosphate(4-) + ADP ⇌ 3-phospho-D-glycerate + ATP  (intracellular)
   Genes: MFS40622_RS05260 or MetaCyc_GI4H_1069_MONOMER
   KEGG R01512

10. pyruvate:ferredoxin 2-oxidoreductase (CoA-acetylating), EC 1.2.7.-, 1.2.7.1
   H(+) + CO(2) + reduced ferredoxin + acetyl-CoA(4-) ⇌ CoA + oxidized ferredoxin + pyruvate  (intracellular)
   Genes: porC or porD or porA or porB or MFS40622_RS05235 or MetaCyc_GI4H_311_MONOMER or MetaCyc_GI4H_479_MONOMER or MetaCyc_GI4H_480_MONOMER
   KEGG R01196

11. ATP:pyruvate 2-O-phosphotransferase, EC 2.7.1.40
   pyruvate + ATP ⇌ H(+) + ADP + phosphoenolpyruvate  (intracellular)
   Genes: pyk or MFS40622_RS03330 or ppsA or MetaCyc_GI4H_1020_MONOMER
   KEGG R00200

12. pyruvate:thiamin diphosphate acetaldehydetransferase (decarboxylating), EC 1.2.4.1, 2.2.1.6, 4.1.1.1
   H(+) + H(+) + pyruvate + Thiamine diphosphate ⇌ CO(2) + 2-Hydroxyethyl-ThPP  (intracellular)
   Genes: ilvN or MFS40622_RS01340 or MFS40622_RS07655 or MFS40622_RS05235 or porC or porD or porA or porB
   KEGG R00014

13. R03270, EC 1.2.4.1
   H(+) + [Dihydrolipoyllysine-residue acetyltransferase] S-acetyldihydrolipoyllysine + Thiamine diphosphate ⇌ 2-Hydroxyethyl-ThPP + Enzyme N6-(lipoyl)lysine  (intracellular)
   Genes: MFS40622_RS05235 or porC or porD or porA or porB
   KEGG R03270

14. enzyme N6-(dihydrolipoyl)lysine:NAD+ oxidoreductase, EC 1.8.1.4
   H(+) + NADH(2-) + Enzyme N6-(lipoyl)lysine ⇌ dihydrolipoylprotein + NAD(+)  (intracellular)
   Genes: MFS40622_RS05235 or MFS40622_RS00705 or MFS40622_RS01335 or MFS40622_RS01545 or MFS40622_RS01550 or porC or porD or porA or porB
   KEGG R07618

15. acetyl-CoA:enzyme N6-(dihydrolipoyl)lysine S-acetyltransferase, EC 2.3.1.12
   dihydrolipoylprotein + acetyl-CoA(4-) ⇌ CoA + [Dihydrolipoyllysine-residue acetyltransferase] S-acetyldihydrolipoyllysine  (intracellular)
   Genes: MFS40622_RS05235 or porC or porD or porA or porB
   KEGG R02569

16. D-Fructose-1,6-bisphosphate 1-phosphohydrolase, EC 3.1.3.11
   H2O + D-fructofuranose 1,6-bisphosphate(4-) ⇌ beta-D-fructofuranose 6-phosphate(2-) + phosphate  (intracellular)
   Genes: fbp or pfkC
   KEGG R00762, R04780

17. alpha-D-Glucose 6-phosphate ketol-isomerase, EC 5.3.1.9
   beta-D-fructofuranose 6-phosphate(2-) ⇌ alpha-D-glucose 6-phosphate(2-)  (intracellular)
   Genes: pgi
   KEGG R02740

18. alpha-D-Glucose 6-phosphate ketol-isomerase, EC 5.1.3.15, 5.3.1.9
   alpha-D-glucose 6-phosphate(2-) ⇌ beta-D-glucose 6-phosphate(2-)  (intracellular)
   Genes: pgi
   KEGG R02739

19. D-glucose-6-phosphate aldose-ketose-isomerase, EC 5.3.1.9
   beta-D-fructofuranose 6-phosphate(2-) ⇌ beta-D-glucose 6-phosphate(2-)  (intracellular)
   Genes: pgi or MetaCyc_GI4H_164_MONOMER
   KEGG R00771, R03321

20. ADP:D-glucose 6-phosphotransferase, EC 2.7.1.147
   H(+) + AMP + beta-D-glucose 6-phosphate(2-) ⇌ beta-D-glucose + ADP  (intracellular)
   Genes: pfkC or MetaCyc_GI4H_165_MONOMER
   KEGG R09086

21. ATP:beta-D-glucose 6-phosphotransferase, EC 2.7.1.1, 2.7.1.2
   H(+) + beta-D-glucose 6-phosphate(2-) + ADP ⇌ beta-D-glucose + ATP  (intracellular)
   Genes: pfkC
   KEGG R01600

22. Polyphosphate:D-glucose 6-phosphotransferase, EC 2.7.1.63
   beta-D-glucose + an oligophosphate ⇌ an oligophosphate + beta-D-glucose 6-phosphate(2-)  (intracellular)
   Genes: pfkC
   KEGG R02187

23. Polyphosphate:D-glucose 6-phosphotransferase, EC 2.7.1.63
   an oligophosphate + alpha-D-glucose ⇌ an oligophosphate + alpha-D-glucose 6-phosphate(2-)  (intracellular)
   Genes: pfkC
   KEGG R02189

24. ADP:D-glucose 6-phosphotransferase, EC 2.7.1.147
   H(+) + AMP + alpha-D-glucose 6-phosphate(2-) ⇌ ADP + alpha-D-glucose  (intracellular)
   Genes: pfkC
   KEGG R09085

25. ATP:alpha-D-glucose 6-phosphotransferase, EC 2.7.1.1, 2.7.1.2
   H(+) + alpha-D-glucose 6-phosphate(2-) + ADP ⇌ ATP + alpha-D-glucose  (intracellular)
   Genes: pfkC
   KEGG R01786

26. alpha-D-Glucose 6-phosphate phosphohydrolase, EC 3.1.3.9
   H2O + alpha-D-glucose 6-phosphate(2-) ⇌ phosphate + alpha-D-glucose  (intracellular)
   Genes: pfkC
   KEGG R01788

27. D-glucose 1-epimerase, EC 5.1.3.3
   beta-D-glucose ⇌ alpha-D-glucose  (intracellular)
   KEGG R01602

28. alpha-D-Glucose 1-phosphate 1,6-phosphomutase, EC 5.4.2.10, 5.4.2.2, 5.4.2.5, 5.4.2.6, 5.4.2.8
   alpha-D-glucose 6-phosphate(2-) ⇌ alpha-D-glucose 1-phosphate(2-)  (intracellular)
   KEGG R00959

29. ADP:D-fructose-6-phosphate 1-phosphotransferase, EC 2.7.1.146
   H(+) + AMP + D-fructofuranose 1,6-bisphosphate(4-) ⇌ ADP + beta-D-fructofuranose 6-phosphate(2-)  (intracellular)
   Genes: pfkC or fbp or MetaCyc_GI4H_165_MONOMER
   KEGG R05805, R09084

30. ATP:D-fructose-6-phosphate 1-phosphotransferase, EC 2.7.1.11
   H(+) + D-fructofuranose 1,6-bisphosphate(4-) + ADP ⇌ ATP + beta-D-fructofuranose 6-phosphate(2-)  (intracellular)
   Genes: pfkC or fbp
   KEGG R00756, R04779

31. Acetate:CoA ligase (AMP-forming), EC 6.2.1.1
   diphosphate(3-) + AMP + acetyl-CoA(4-) ⇌ CoA + acetate + ATP  (intracellular)
   Genes: MetaCyc_GI4H_124_MONOMER or MetaCyc_GI4H_997_MONOMER
   KEGG R00235

32. Acetate:CoA ligase (ADP-forming), EC 6.2.1.13
   CoA + acetate + ATP ⇌ acetyl-CoA(4-) + ADP + phosphate  (intracellular)
   Genes: MetaCyc_GI4H_124_MONOMER or MetaCyc_GI4H_997_MONOMER
   KEGG R00229

Genes: MFS40622_RS00990, fbp, MFS40622_RS08375, MetaCyc_GI4H_199_MONOMER, MetaCyc_GI4H_1709_MONOMER, pyk, MFS40622_RS03330, ppsA, MetaCyc_GI4H_1020_MONOMER, eno, MetaCyc_GI4H_79_MONOMER, MetaCyc_GI4H_1863_MONOMER, MFS40622_RS00780, apgM, MetaCyc_GI4H_157_MONOMER, MetaCyc_GI4H_222_MONOMER, tpiA, MetaCyc_GI4H_764_MONOMER, pfkC, pgi, MetaCyc_GI4H_164_MONOMER, MFS40622_RS05235, MFS40622_RS00705, MFS40622_RS01335, MFS40622_RS01545, MFS40622_RS01550, porC, porD, porA, porB, MFS40622_RS05260, MetaCyc_GI4H_1069_MONOMER, MFS40622_RS03880, MetaCyc_GI4H_786_MONOMER, MFS40622_RS04060, MetaCyc_GI4H_311_MONOMER, MetaCyc_GI4H_479_MONOMER, MetaCyc_GI4H_480_MONOMER, MetaCyc_GI4H_165_MONOMER, ilvN, MFS40622_RS01340, MFS40622_RS07655, MetaCyc_GI4H_124_MONOMER, MetaCyc_GI4H_997_MONOMER

Subsystem: Glycolysis / Gluconeogenesis